Rax
Organism: Mus musculus (translated from human by orthology)
Identifier: O35602
Protein name: Retinal homeobox protein Rx

Regulation collected from pathway and interaction resources:
- Six3 (Homeobox protein SIX3) activates Rax [SPIKE; PMID 20890044]